2-deoxy-D-ribose 1-phosphate degradation in Hymenobacter daecheongensis DSM 21074

Class: Carbohydrate degradation. Proteins placed by automatic annotation (unreviewed entries).

Sub-pathway: D-glyceraldehyde 3-phosphate and acetaldehyde from 2-deoxy-alpha-D-ribose 1-phosphate
Step 2 of 2: deoxyribose-phosphate aldolase (EC 4.1.2.4). Genes: deoC (SAMN02745146_1394, A0A1M6D6S2)
  2-deoxy-D-ribose 5-phosphate = D-glyceraldehyde 3-phosphate + acetaldehyde [RHEA:12821]
